Pathway: NF-kappa B signaling pathway - Bison bison bison (American bison)
KEGG pathway bbis04064
Organism: Bison bison bison (American bison) (Eukaryotes > Animals > Mammals > Artiodactyla)
The steps and any description are KEGG's general ones. This genome's genes are matched to them by orthology.
Class: Environmental Information Processing > Signal transduction

Nuclear factor-kappa B (NF-kappa B) is the generic name of a family of transcription factors that function as dimers and regulate genes involved in immunity, inflammation and cell survival. There are several pathways leading to NF-kappa B-activation. The canonical pathway is induced by tumour necrosis factor-alpha (TNF-alpha), interleukin-1 (IL-1) or byproducts of bacterial and viral infections. This pathway relies on IKK- mediated IkappaB-alpha phosphorylation on Ser32 and 36, leading to its degradation, which allows the p50/p65 NF-kappa B dimer to enter the nucleus and activate gene transcription. Atypical pathways are IKK-independent and rely on phosphorylation of IkappaB-alpha on Tyr42 or on Ser residues in IkappaB-alpha PEST domain. The non-canonical pathway is triggered by particular members of the TNFR superfamily, such as lymphotoxin-beta (LT-beta) or BAFF. It involves NIK and IKK-alpha-mediated p100 phosphorylation and processing to p52, resulting in nuclear translocation of p52/RelB heterodimers.

## Interactions and regulation (reference wiring, genes placed by orthology)
* Key: -> activation, -| inhibition, => induced expression, =| repressed expression, --- binding, -+- dissociation, ..> indirect effect, -/- lost interaction, ... state change.
* 104983199 [TRBV]/104999482 [TRBV] --- ZAP70
* ZAP70 -> LAT (phosphorylation)
* LAT -> PLCG1
* PRKCQ -> CARD10/CARD14 (phosphorylation)
* IL1B -> IL1R1
* IL1R1 -> the complex of IRAK4/104991529 [IRAK1] + MYD88 + TRAF6
* the complex of IRAK4/104991529 [IRAK1] + MYD88 + TRAF6 -> the complex of TAB1/TAB2/TAB3 + MAP3K7
* SYK -> BTK (phosphorylation)
* the complex of BTK + BLNK -> PLCG2
* PRKCB -> CARD10/CARD14 (phosphorylation)
* TNF -> TNFRSF1A
* TNFRSF1A -> the complex of TRAF2/TRAF5 + 105001321 [RIPK1] + TRADD
* the complex of TRAF2/TRAF5 + 105001321 [RIPK1] + TRADD -> the complex of TAB1/TAB2/TAB3 + MAP3K7
* EDA -> EDAR
* EDAR --- EDARADD
* EDARADD --- TRAF6
* TRAF6 -> the complex of TAB1/TAB2/TAB3 + MAP3K7
* EDA -> EDA2R
* EDA2R --- the complex of TRAF3 + TRAF6
* the complex of TRAF3 + TRAF6 -> the complex of TAB1/TAB2/TAB3 + MAP3K7
* BIRC3/104984863 [BIRC2_3] ubiquitinates 105001321 [RIPK1]
* CYLD -| TRAF6
* MAP3K7 -> IKBKB (phosphorylation)
* IKBKB phosphorylates NFKBIA
* NFKBIA -+- the complex of NFKB1 + RELA
* the complex of NFKB1 + RELA => BIRC3/104984863 [BIRC2_3]; 104984445 [XIAP]; BCL2L1/104980990 [BCL2L1]; BCL2; GADD45G/GADD45A/GADD45B; TRAF1/TRAF2; 104990909 [BCL2A1]; NFKB2; 104987314 [IL8]/104987320 [IL8]; IL1B; TNF; TNFAIP3; NFKBIA; PTGS2; 105004029 [CCL4]; 104987311 [CXCL1_2_3]/104987339 [CXCL1_2_3]; 104981725 [VCAM1]/104981726 [VCAM1]
* NFKB1 => CFLAR
* CD14 -> TLR4
* TLR4 -> the complex of TIRAP + MYD88; the complex of TICAM2 + TICAM1
* the complex of TICAM2 + TICAM1 -> the complex of 105001321 [RIPK1] + TRAF6
* the complex of 105001321 [RIPK1] + TRAF6 -> the complex of TAB1/TAB2/TAB3 + MAP3K7
* the complex of TIRAP + MYD88 -> the complex of IRAK4/104991529 [IRAK1] + TRAF6
* the complex of IRAK4/104991529 [IRAK1] + TRAF6 -> the complex of TAB1/TAB2/TAB3 + MAP3K7
* TRIM25/105000543 [TRIM25] ubiquitinates RIGI
* RIGI -> TRAF2/TRAF6
* TRAF2/TRAF6 -> the complex of TAB1/TAB2/TAB3 + MAP3K7
* PPP1R13L -| RELA
* CD40LG -> CD40
* CD40 --- TRAF6; the complex of TRAF2 + TRAF3
* the complex of TRAF2 + TRAF3 -> MAP3K14
* MAP3K14 -> CHUK (phosphorylation)
* CHUK -> NFKB2 (phosphorylation)
* BIRC3/104984863 [BIRC2_3] ubiquitinates TRAF3
* CSNK2A1/CSNK2A2/CSNK2B phosphorylates NFKBIA
* NFKBIA -+- the complex of NFKB1 + RELA
* the complex of NFKB1 + RELA => BCL2L1/104980990 [BCL2L1]; 104990909 [BCL2A1]
* NFKBIA -+- the complex of NFKB1 + RELA
* the complex of NFKB1 + RELA => PLAU; BCL2L1/104980990 [BCL2L1]
* TNFSF11 -> TNFRSF11A
* TNFRSF11A --- the complex of TRAF6 + TRAF2
* the complex of TRAF6 + TRAF2 -> MAP3K14; the complex of TAB1/TAB2/TAB3 + MAP3K7
* the complex of LTA + LTB -> LTBR
* LTBR --- the complex of TRAF2 + TRAF5; the complex of TRAF2 + TRAF3
* the complex of TRAF2 + TRAF5 -> MAP3K14
* MAP3K14 -> the complex of TAB1/TAB2/TAB3 + MAP3K7
* the complex of TRAF2 + TRAF3 -> MAP3K14
* TNFSF14 -> LTBR
* TNFSF13B -> TNFRSF13C
* TNFRSF13C --- the complex of TRAF2 + TRAF3
* the complex of TRAF2 + TRAF3 -> MAP3K14; BTK
* BTK -> the complex of CHUK + IKBKB
* EDA2R --- the complex of TRAF3 + TRAF6
* the complex of TRAF3 + TRAF6 -> MAP3K14
* the complex of RELB + NFKB2 => CCL19; CCL21; CXCL12; TNFSF13B; ICAM1

## Genes
* PIAS4 (104979677): E3 SUMO-protein ligase PIAS4 [K16065; EC 2.3.2.27]
* TICAM1 (104979701): TIR domain-containing adapter molecule 1 [K05842]
* TNFSF14 (104979736): tumor necrosis factor ligand superfamily member 14 [K05477]
* ICAM1 (104979830): intercellular adhesion molecule 1 [K06490]
* LBP (104980457): lipopolysaccharide-binding protein [K05399]
* PLCG1 (104980493): LOW QUALITY PROTEIN: 1-phosphatidylinositol 4,5-bisphosphate phosphodiesterase gamma-1 [K01116; EC 3.1.4.11]
* TIRAP (104980709): toll/interleukin-1 receptor domain-containing adapter protein [K05403]
* ZAP70 (104980820): tyrosine-protein kinase ZAP-70 isoform X1 [K07360; EC 2.7.10.2]
* IL1R1 (104980851): interleukin-1 receptor type 1 [K04386]
* 104980990: bcl-2-like protein 1 [K04570]
* 104981725: vascular cell adhesion protein 1-like [K06527]
* 104981726: vascular cell adhesion protein 1-like isoform X1 [K06527]
* TNFSF13B (104982213): tumor necrosis factor ligand superfamily member 13B [K05476]
* TRAF6 (104982477): TNF receptor-associated factor 6 [K03175; EC 2.3.2.27]
* TRAF2 (104982944): TNF receptor-associated factor 2 [K03173; EC 2.3.2.27]
* MAP3K14 (104982962): mitogen-activated protein kinase kinase kinase 14 [K04466; EC 2.7.11.25]
* 104983199: T-cell receptor beta chain V region [K10785]
* BLNK (104983545): B-cell linker protein isoform X1 [K07371]
* TNF (104983770): tumor necrosis factor isoform X1 [K03156]
* LTA (104983773): lymphotoxin-alpha [K05468]
* LTB (104983775): lymphotoxin-beta [K03157]
* CSNK2B (104983783): casein kinase II subunit beta [K03115]
* TRAF5 (104984231): TNF receptor-associated factor 5 [K09849]
* IL1B (104984411): interleukin-1 beta [K04519]
* 104984445: E3 ubiquitin-protein ligase XIAP [K04725; EC 2.3.2.27]
* MAP3K7 (104984790): mitogen-activated protein kinase kinase kinase 7 isoform X1 [K04427; EC 2.7.11.25]
* 104984863: baculoviral IAP repeat-containing protein 2-like [K16060]
* CD40 (104985052): tumor necrosis factor receptor superfamily member 5 isoform X1 [K03160]
* NFKBIA (104985237): NF-kappa-B inhibitor alpha [K04734]
* MYD88 (104985366): myeloid differentiation primary response protein MyD88 isoform X1 [K04729]
* SYK (104985678): tyrosine-protein kinase SYK isoform X1 [K05855; EC 2.7.10.2]
* UBE2I (104986103): SUMO-conjugating enzyme UBC9 [K10577]
* LCK (104986377): tyrosine-protein kinase Lck [K05856; EC 2.7.10.2]
* LAT (104986605): linker for activation of T-cells family member 1 isoform X1 [K07362]
* PRKCB (104986737): protein kinase C beta type [K19662; EC 2.7.11.13]
* TAB3 (104987008): TGF-beta-activated kinase 1 and MAP3K7-binding protein 3 [K12793]
* RELA (104987029): transcription factor p65 [K04735]
* 104987311: C-X-C motif chemokine 1/2/3 [K05505]
* 104987314: interleukin 8 [K10030]
* 104987320: interleukin 8 [K10030]
* 104987339: C-X-C motif chemokine 1/2/3 [K05505]
* LYN (104987876): tyrosine-protein kinase Lyn isoform X1 [K05854; EC 2.7.10.2]
* RIGI (104988320): probable ATP-dependent RNA helicase DDX58 [K12646; EC 5.6.2.6]
* CCL21 (104988679): C-C motif chemokine 21 [K16062]
* CCL19 (104988681): C-C motif chemokine 19 isoform X1 [K05512]
* BCL2L1 (104989915): bcl-2-like protein 1 [K04570]
* CSNK2A1 (104989932): casein kinase II subunit alpha isoform X1 [K03097; EC 2.7.11.1]
* 104990909: hematopoietic Bcl-2-related protein A1 [K02162]
* BIRC3 (104991056): baculoviral IAP repeat-containing protein 3 [K16060]
* TNFRSF13C (104991278): tumor necrosis factor receptor superfamily member 13C [K05151]
* 104991529: LOW QUALITY PROTEIN: interleukin-1 receptor-associated kinase 1-like [K04730; EC 2.7.11.1]
* TNFAIP3 (104991664): tumor necrosis factor alpha-induced protein 3 [K11859; EC 3.4.19.12]
* GADD45G (104992057): growth arrest and DNA damage-inducible protein GADD45 gamma [K04402]
* LTBR (104992202): LOW QUALITY PROTEIN: tumor necrosis factor receptor superfamily member 3 [K03159]
* ERC1 (104992245): ELKS/Rab6-interacting/CAST family member 1 isoform X1 [K16072]
* TNFRSF1A (104992338): tumor necrosis factor receptor superfamily member 1A [K03158]
* TAB1 (104992373): TGF-beta-activated kinase 1 and MAP3K7-binding protein 1 [K04403]
* IKBKB (104993223): inhibitor of nuclear factor kappa-B kinase subunit beta isoform X1 [K07209; EC 2.7.11.10]
* LY96 (104993629): lymphocyte antigen 96 [K05400]
* EDA (104994321): LOW QUALITY PROTEIN: ectodysplasin-A [K05480]
* NFKB1 (104994637): nuclear factor NF-kappa-B p105 subunit isoform X1 [K02580]
* TRAF1 (104994766): TNF receptor-associated factor 1 isoform X1 [K03172]
* TLR4 (104994776): toll-like receptor 4 isoform X1 [K10160]
* GADD45A (104996168): growth arrest and DNA damage-inducible protein GADD45 alpha [K04402]
* CD14 (104996353): monocyte differentiation antigen CD14 [K04391]
* PLCG2 (104996518): 1-phosphatidylinositol 4,5-bisphosphate phosphodiesterase gamma-2 isoform X1 [K05859; EC 3.1.4.11]
* TRADD (104996716): tumor necrosis factor receptor type 1-associated DEATH domain protein [K03171]
* TRAF3 (104996935): TNF receptor-associated factor 3 [K03174]
* PLAU (104997520): urokinase-type plasminogen activator [K01348; EC 3.4.21.73]
* RELB (104997770): LOW QUALITY PROTEIN: transcription factor RelB [K09253]
* PPP1R13L (104997780): relA-associated inhibitor [K27356]
* PARP1 (104997899): poly [ADP-ribose] polymerase 1 isoform X1 [K24070; EC 2.4.2.30]
* TRIM25 (104997970): E3 ubiquitin/ISG15 ligase TRIM25 [K10652; EC 2.3.2.27]
* PTGS2 (104998056): prostaglandin G/H synthase 2 [K11987; EC 1.14.99.1]
* PRKCQ (104998130): protein kinase C theta type [K18052; EC 2.7.11.13]
* CD40LG (104998211): CD40 ligand [K03161]
* BTK (104998915): tyrosine-protein kinase BTK [K07370; EC 2.7.10.2]
* CXCL12 (104999066): stromal cell-derived factor 1 [K10031]
* TNFSF11 (104999126): tumor necrosis factor ligand superfamily member 11 [K05473]
* BCL2 (104999231): apoptosis regulator Bcl-2 isoform X1 [K02161]
* TNFRSF11A (104999276): LOW QUALITY PROTEIN: tumor necrosis factor receptor superfamily member 11A [K05147]
* MALT1 (104999289): mucosa-associated lymphoid tissue lymphoma translocation protein 1 [K07369; EC 3.4.22.-]
* 104999482: T-cell receptor beta chain V region [K10785]
* CYLD (104999603): ubiquitin carboxyl-terminal hydrolase CYLD isoform X1 [K08601; EC 3.4.19.12]
* CARD14 (105000414): caspase recruitment domain-containing protein 14 isoform X1 [K20913]
* 105000543: LOW QUALITY PROTEIN: tripartite motif-containing protein 47-like [K10652; EC 2.3.2.27]
* 105001321: LOW QUALITY PROTEIN: receptor-interacting serine/threonine-protein kinase 1-like [K02861; EC 2.7.11.1]
* NFKB2 (105002676): nuclear factor NF-kappa-B p100 subunit isoform X1 [K04469]
* CHUK (105002719): inhibitor of nuclear factor kappa-B kinase subunit alpha isoform X1 [K04467; EC 2.7.11.10]
* EDARADD (105003128): ectodysplasin-A receptor-associated adapter protein isoform X1 [K23324]
* BCL10 (105003270): B-cell lymphoma/leukemia 10 [K07368]
* CARD10 (105003450): caspase recruitment domain-containing protein 10 [K20912]
* IRAK4 (105003529): interleukin-1 receptor-associated kinase 4 isoform X1 [K04733; EC 2.7.11.1]
* CFLAR (105003652): CASP8 and FADD-like apoptosis regulator isoform X1 [K04724]
* 105004029: C-C motif chemokine 4 [K12964]
* EDA2R (105004165): LOW QUALITY PROTEIN: tumor necrosis factor receptor superfamily member 27 [K05163]
* CSNK2A2 (105004286): casein kinase II subunit alpha' [K03097; EC 2.7.11.1]
* TICAM2 (105004467): TIR domain-containing adapter molecule 2 [K05409]
* TAB2 (105004816): TGF-beta-activated kinase 1 and MAP3K7-binding protein 2 [K04404]
* ATM (105005011): serine-protein kinase ATM isoform X1 [K04728; EC 2.7.11.1]
* EDAR (105005115): tumor necrosis factor receptor superfamily member EDAR [K05162]
* GADD45B (105005583): growth arrest and DNA damage-inducible protein GADD45 beta [K04402]

## Compounds on the reference map, across all species
Calcium cation; Diacylglycerol; D-myo-Inositol 1,4,5-trisphosphate

## Related pathways
* Proteasome; Calcium signaling pathway; Cytokine-cytokine receptor interaction; Ubiquitin mediated proteolysis; Apoptosis; Osteoclast differentiation; Toll-like receptor signaling pathway; RIG-I-like receptor signaling pathway; T cell receptor signaling pathway; B cell receptor signaling pathway
